Organism: Rubrobacter radiotolerans. Proteins placed by automatic annotation (unreviewed entries).

Sub-pathway: L-serine from 3-phospho-D-glycerate
Step 1 of 3: phosphoglycerate dehydrogenase (EC 1.1.1.95); 2-oxoglutarate reductase (EC 1.1.1.399). Genes: RradSPS_0724 (A0A023X0K7)
  (2R)-3-phosphoglycerate + NAD(+) = 3-phosphooxypyruvate + NADH + H(+) [RHEA:12641]
  (R)-2-hydroxyglutarate + NAD(+) = 2-oxoglutarate + NADH + H(+) [RHEA:49612]

Pathway: L-serine biosynthesis (amino-acid biosynthesis) in Rubrobacter radiotolerans.
